Protein ubiquitination in Photinus pyralis

Class: Protein modification. Proteins placed by automatic annotation (unreviewed entries).

Other members. Genes: PPYR_08845 (A0A1Y1KE61), PPYR_14692 (A0A1Y1KEJ3), PPYR_11260 (A0A1Y1KGW2), PPYR_04973 (A0A1Y1KLC9), PPYR_04286 (A0A1Y1KVF0), PPYR_00899 (A0A1Y1KW53), PPYR_12135 (A0A1Y1L3Y5), PPYR_04460 (A0A1Y1L4V9), PPYR_13747 (A0A1Y1L7V6), PPYR_12490 (A0A1Y1L9X7), PPYR_07893 (A0A1Y1LCU2), PPYR_03949 (A0A1Y1LLZ1), PPYR_06767 (A0A1Y1LPA2), PPYR_04883 (A0A1Y1LX45), PPYR_15314 (A0A1Y1M640), PPYR_10833 (A0A1Y1MFG1), PPYR_14090 (A0A1Y1MFP2), PPYR_13649 (A0A1Y1N0V4), PPYR_13418 (A0A1Y1N4I3), PPYR_01517 (A0A1Y1N510), PPYR_08101 (A0A1Y1N793), PPYR_13241 (A0A1Y1N7J4), PPYR_02427 (A0A1Y1NEE7), PPYR_05594 (A0A1Y1NF24), PPYR_08972 (A0A1Y1NH73), PPYR_12304 (A0A1Y1NHD7), PPYR_12793 (A0A1Y1NI58), PPYR_03019 (A0A5N4A1Q1), PPYR_03147 (A0A5N4A202), PPYR_03211 (A0A5N4A286), PPYR_03414 (A0A5N4A2Q1), PPYR_14403 (A0A5N4A530), PPYR_14695 (A0A5N4A5X2), PPYR_12998 (A0A5N4A7Z6), PPYR_13085 (A0A5N4A833), PPYR_13183 (A0A5N4A8B2), PPYR_13202 (A0A5N4A8E6), PPYR_13492 (A0A5N4A979), PPYR_13746 (A0A5N4A9X2), PPYR_11960 (A0A5N4ACT8), PPYR_10895 (A0A5N4AHP9), PPYR_08654 (A0A5N4AK08), PPYR_08686 (A0A5N4AK86), PPYR_08098 (A0A5N4AL51), PPYR_07634 (A0A5N4AQZ3), PPYR_07677 (A0A5N4AR43), PPYR_07730 (A0A5N4AR95), PPYR_06472 (A0A5N4ATZ8), PPYR_06492 (A0A5N4AU17), PPYR_05798 (A0A5N4AVT2), PPYR_04205 (A0A5N4AXF1), PPYR_04407 (A0A5N4AXZ1), PPYR_04577 (A0A5N4AYF7), PPYR_04701 (A0A5N4AYU2), PPYR_00328 (A0A5N4B1G4)
